Fatty acids biosynthesis in Luteibacter rhizovicinus DSM 16549 LJ96

Genome GCF_001887595.1 (Gammaproteobacteria); 15 of 15 orthologous groups present.

- AccA, Acetyl-CoA carboxylase alpha subunit (COG0825; EC 6.4.1.2): BJI69_RS12680 (WP_046966337.1, 319 aa)
- AccB, Biotin carboxyl carrier protein (COG0511): BJI69_RS04550 (WP_046968177.1, 153 aa)
- AccC, Biotin carboxylase (COG0439; EC 6.3.4.14): BJI69_RS04555 (WP_046968178.1, 454 aa)
- AccD, Acetyl-CoA carboxylase beta subunit (COG0777; EC 6.4.1.2): BJI69_RS15550 (WP_071924995.1, 292 aa)
- FabD, Malonyl CoA-acyl carrier protein transacylase (COG0331; EC 2.3.1.39): BJI69_RS21580 (WP_046968736.1, 316 aa)
- FabH, 3-oxoacyl-[acyl-carrier-protein] synthase III (COG0332; EC 2.3.1.41;EC 2.3.1.180): BJI69_RS21585 (WP_125903157.1, 322 aa)
- FabG, 3-oxoacyl-[acyl-carrier-protein] reductase (COG1028; EC 1.1.1.100): BJI69_RS00615 (WP_046967392.1, 255 aa), BJI69_RS00880 (WP_046981367.1, 262 aa), BJI69_RS01200 (WP_046966289.1, 242 aa), BJI69_RS05225 (WP_046969681.1, 260 aa), BJI69_RS05635 (WP_046966499.1, 246 aa), BJI69_RS06590 (WP_046965750.1, 258 aa), BJI69_RS06980 (WP_046965888.1, 246 aa), BJI69_RS07050 (WP_046965901.1, 244 aa), BJI69_RS07305 (WP_046968122.1, 252 aa), BJI69_RS07805 (WP_046969207.1, 258 aa), BJI69_RS07970 (WP_046968430.1, 236 aa), BJI69_RS08035 (WP_046968388.1, 234 aa), BJI69_RS08315 (WP_046969394.1, 256 aa), BJI69_RS08765 (WP_046968291.1, 199 aa), BJI69_RS09040 (WP_046968329.1, 302 aa), BJI69_RS09310 (WP_046968190.1, 270 aa), BJI69_RS09390 (WP_046969544.1, 245 aa), BJI69_RS09610 (WP_046967945.1, 264 aa), BJI69_RS10095 (WP_046969534.1, 271 aa), BJI69_RS10465 (WP_046968623.1, 249 aa), BJI69_RS10585 (WP_046968604.1, 247 aa), BJI69_RS12335 (WP_046966239.1, 270 aa), BJI69_RS13570 (WP_046969217.1, 246 aa), BJI69_RS15425 (WP_046968934.1, 244 aa), BJI69_RS16655 (WP_046966606.1, 246 aa), BJI69_RS17855 (WP_046967824.1, 248 aa), BJI69_RS17865 (WP_211258502.1, 260 aa), BJI69_RS17885 (WP_046967736.1, 244 aa), BJI69_RS18200 (WP_046967686.1, 251 aa), BJI69_RS18370 (WP_046967664.1, 527 aa), BJI69_RS18375 (WP_046967663.1, 241 aa), BJI69_RS18635 (WP_046967623.1, 255 aa), BJI69_RS18715 (WP_046969079.1, 248 aa), BJI69_RS19755 (WP_046967477.1, 250 aa), BJI69_RS19770 (WP_046967474.1, 255 aa), BJI69_RS20985 (WP_046965853.1, 245 aa), BJI69_RS21070 (WP_046965841.1, 248 aa), BJI69_RS21125 (WP_046969583.1, 236 aa), BJI69_RS21575 (WP_046968735.1, 247 aa)
- FabA, 3-hydroxymyristoyl/3-hydroxydecanoyl-[acyl carrier protein] dehydratase (COG0764; EC 4.2.1.59): BJI69_RS02310 (WP_046968667.1, 157 aa), BJI69_RS05815 (WP_046966960.1, 104 aa), BJI69_RS22795 (WP_071924836.1, 390 aa)
- FabI, Enoyl-[acyl-carrier-protein] reductase (COG0623; EC 1.3.1.9): BJI69_RS21855 (WP_046968777.1, 259 aa)
- FabB, 3-oxoacyl-[acyl-carrier-protein] synthase (COG0304; EC 2.3.1.41): BJI69_RS01145 (WP_046966296.1, 408 aa), BJI69_RS01150 (WP_046966280.1, 408 aa), BJI69_RS01190 (WP_046966287.1, 392 aa), BJI69_RS05775 (WP_181016743.1, 400 aa), BJI69_RS05780 (WP_046966966.1, 266 aa), BJI69_RS17460 (WP_046969290.1, 621 aa), BJI69_RS21565 (WP_046968733.1, 438 aa)
- PaaJ, Acetyl-CoA acetyltransferase (COG0183; EC 2.3.1.9): BJI69_RS01225 (WP_046966294.1, 391 aa), BJI69_RS08460 (WP_046969417.1, 428 aa), BJI69_RS18910 (WP_046969048.1, 402 aa)
- FadB, 3-hydroxyacyl-CoA dehydrogenase (COG1250; EC 1.1.1.35): BJI69_RS16210 (WP_046966835.1, 685 aa), BJI69_RS18905 (WP_181016727.1, 789 aa)
- CaiD, Enoyl-CoA hydratase/carnithine racemase (COG1024; EC 4.2.1.17;EC 4.2.1.149): BJI69_RS01515 (WP_046967270.1, 251 aa), BJI69_RS06280 (WP_046965704.1, 264 aa), BJI69_RS06285 (WP_046965705.1, 393 aa), BJI69_RS12305 (WP_046966244.1, 260 aa), BJI69_RS16210 (WP_046966835.1, 685 aa), BJI69_RS16915 (WP_046966651.1, 261 aa), BJI69_RS18905 (WP_181016727.1, 789 aa), BJI69_RS21130 (WP_046969582.1, 312 aa)
- CaiA, Acyl-CoA dehydrogenase (COG1960; EC 1.3.99.-): BJI69_RS01215 (WP_046966292.1, 385 aa), BJI69_RS01305 (WP_046977981.1, 389 aa), BJI69_RS01355 (WP_046966479.1, 386 aa), BJI69_RS03110 (WP_046979926.1, 591 aa), BJI69_RS06275 (WP_046965804.1, 392 aa), BJI69_RS11635 (WP_046967009.1, 823 aa), BJI69_RS12755 (WP_046966351.1, 555 aa)
- AcpP, Acyl carrier protein (COG0236): BJI69_RS01125 (WP_046966276.1, 89 aa), BJI69_RS01165 (WP_046966283.1, 89 aa), BJI69_RS05820 (WP_046966959.1, 90 aa), BJI69_RS17110 (WP_052767066.1, 2215 aa), BJI69_RS19545 (WP_046967511.1, 80 aa), BJI69_RS21570 (WP_046968734.1, 79 aa)
